Phenylpropanoid biosynthesis in Rickettsia philipii (strain 364D)
Subsystem of Path2Models BMID000000140990, a genome-scale metabolic model of Rickettsia philipii (strain 364D). It holds 1 reaction and 1 gene.
The model assigns no subsystems; reactions are grouped by the KEGG pathway of their KEGG reaction, so a group may be only a fragment of its pathway. Arrows are two-way because the pipeline did not curate directions.

- H2O + cis-beta-D-glucosyl-2-hydroxycinnamate <-> cis-2-coumarate + D-glucopyranose in the intracellular. beta-D-Glucosyl-2-coumarinate glucohydrolase (EC 3.2.1.21), encoded by RSA_06065.